Fructose and mannose metabolism - Candidatus Azobacteroides pseudotrichonymphae
KEGG pathway aps00051
Organism: Candidatus Azobacteroides pseudotrichonymphae (Prokaryotes > Bacteria > Bacteroidota > Azobacteroides)
Projected from a reference pathway through KEGG orthologs, so not all of it need apply to this organism.
Class: Metabolism > Carbohydrate metabolism

## GDP-Man biosynthesis, Man => GDP-Man (module M01015, partly present)
Step 1: D-Mannose => D-Mannose 6-phosphate. Reaction R01326. No gene is listed for this step.
Step 2: D-Mannose 6-phosphate <=> D-Mannose 1-phosphate (R01818, EC 5.4.2.8). Catalysed by phosphomannomutase: CFPG_192.
Step 3: D-Mannose 1-phosphate => GDP-mannose. GTP + D-Mannose 1-phosphate <=> Diphosphate + GDP-mannose (R00885, EC 2.7.7.13). Catalysed by mannose-1-phosphate guanylyltransferase: CFPG_333.

## Further reactions
  D-Fructose 6-phosphate <=> D-Fructose 1,6-bisphosphate. Diphosphate + D-Fructose 6-phosphate <=> Orthophosphate + D-Fructose 1,6-bisphosphate (R00764, EC 2.7.1.90). Catalysed by diphosphate-dependent phosphofructokinase: CFPG_563.
  D-Fructose 1,6-bisphosphate <=> D-Glyceraldehyde 3-phosphate. D-Fructose 1,6-bisphosphate <=> Glycerone phosphate + D-Glyceraldehyde 3-phosphate (R01068, EC 4.1.2.13). Catalysed by fructose-bisphosphate aldolase, class II: CFPG_178.
  D-Glyceraldehyde 3-phosphate <=> Glycerone phosphate (R01015, EC 5.3.1.1). Catalysed by triosephosphate isomerase (TIM): CFPG_654.
  D-Fructose 1-phosphate <=> Glycerone phosphate + D-Glyceraldehyde (R02568, EC 4.1.2.13). Catalysed by fructose-bisphosphate aldolase, class II: CFPG_178.
  alpha-D-Glucose <=> D-Fructose (R00878, EC 5.3.1.5). Catalysed by xylose isomerase: CFPG_514.
  D-Allose 6-phosphate <=> D-Allulose 6-phosphate (R09030, EC 5.3.1.6). Catalysed by ribose 5-phosphate isomerase B: CFPG_407.
